Vesicle trafficking > endocytic trafficking > ESCRT-mediated sorting > ESCRT-I complex > component VPS37
Cucumis sativus, MapMan bin assignment (MapMan store resource 536)

Identifier: 22.3.1.1.3
Parent bin: Vesicle trafficking > endocytic trafficking > ESCRT-mediated sorting > ESCRT-I complex

Genes assigned to this bin (1):
- csav3_3g036470
